3,4-dihydroxybenzoate biosynthesis in Paraburkholderia diazotrophica

Class: Aromatic compound metabolism. Proteins placed by automatic annotation (unreviewed entries).

Sub-pathway: 3,4-dihydroxybenzoate from 3-dehydroquinate
Step 2 of 2: 3-dehydroshikimate dehydratase (EC 4.2.1.118). Genes: SAMN05192539_1001552 (A0A1H6QWT2)
  3-dehydroshikimate = 3,4-dihydroxybenzoate + H2O [RHEA:24848]
